A KEGG organism pathway
Organism: Marivirga salinarum (Prokaryotes > Bacteria > Bacteroidota > Marivirga)
Derived from the reference map by orthology, which does not show that the pathway is active here.
Only part of this genome's gene assignments is listed here.

[Reaction sequence 1]
(1) Octanoyl-[acp] => [Lipoyl-carrier protein E2]-N6-octanoyl-L-lysine. Octanoyl-[acp] + Lipoyl-carrier protein E2 <=> [Lipoyl-carrier protein E2]-N6-octanoyl-L-lysine + Acyl-carrier protein (R12427, EC 2.3.1.181). Catalysed by lipoyl(octanoyl) transferase: lipB (QYS49_18155).
(2) [Lipoyl-carrier protein E2]-N6-octanoyl-L-lysine => Enzyme N6-(dihydrolipoyl)lysine. [Lipoyl-carrier protein E2]-N6-octanoyl-L-lysine + [Fe-S] cluster scaffold protein carrying a [4Fe-4S]2+ cluster + 2 S-Adenosyl-L-methionine + 2 Reduced [2Fe-2S] ferredoxin + 8 H+ <=> Enzyme N6-(dihydrolipoyl)lysine + [Fe-S] cluster scaffold protein + 2 Hydrogen sulfide + 4 Fe2+ + 2 L-Methionine + 2 5'-Deoxyadenosine + 2 Oxidized [2Fe-2S] ferredoxin (R12423, EC 2.8.1.8). Catalysed by lipoyl synthase: lipA (QYS49_01500).
(3) From the substrate of step 1: Octanoyl-[acp] => [Glycine cleavage system H]-N6-octanoyl-L-lysine. Octanoyl-[acp] + Glycine cleavage system H <=> [Glycine cleavage system H]-N6-octanoyl-L-lysine + Acyl-carrier protein (R12428, EC 2.3.1.181). Catalysed by lipoyl(octanoyl) transferase: lipB.
(4) [Glycine cleavage system H]-N6-octanoyl-L-lysine => Dihydrolipoylprotein. [Glycine cleavage system H]-N6-octanoyl-L-lysine + [Fe-S] cluster scaffold protein carrying a [4Fe-4S]2+ cluster + 2 S-Adenosyl-L-methionine + 2 Reduced [2Fe-2S] ferredoxin + 8 H+ <=> Dihydrolipoylprotein + [Fe-S] cluster scaffold protein + 2 Hydrogen sulfide + 4 Fe2+ + 2 L-Methionine + 2 5'-Deoxyadenosine + 2 Oxidized [2Fe-2S] ferredoxin (R12424, EC 2.8.1.8). Catalysed by lipoyl synthase: lipA.

[Reaction sequence 2 (genes listed for only part of it)]
(1) Glycine + Lipoylprotein <=> [Protein]-S8-aminomethyldihydrolipoyllysine + CO2 (R03425, EC 1.4.4.2). Catalysed by glycine cleavage system P protein (glycine dehydrogenase): gcvP (QYS49_08175).
(2) [Protein]-S8-aminomethyldihydrolipoyllysine + Tetrahydrofolate <=> Dihydrolipoylprotein + 5,10-Methylenetetrahydrofolate + Ammonia (R04125, EC 2.1.2.10). Catalysed by glycine cleavage system T protein (aminomethyltransferase): gcvT (QYS49_10755).
(3) Dihydrolipoylprotein <=> Lipoylprotein. Reaction R03815.
(4) From the substrate of step 2: Glycine + Tetrahydrofolate => Ammonia + 5,10-Methylenetetrahydrofolate. Glycine + Tetrahydrofolate + NAD+ <=> 5,10-Methylenetetrahydrofolate + Ammonia + CO2 + NADH + H+ (R01221, EC 1.4.1.27). Catalysed by glycine cleavage system P protein (glycine dehydrogenase): gcvP; glycine cleavage system T protein (aminomethyltransferase): gcvT; glycine cleavage system H protein: gcvH (QYS49_28580).

[Further reactions]
Pyruvate + Thiamin diphosphate => 2-(alpha-Hydroxyethyl)thiamine diphosphate. Pyruvate + Thiamin diphosphate <=> 2-(alpha-Hydroxyethyl)thiamine diphosphate + CO2 (R00014, EC 1.2.4.1). Catalysed by pyruvate dehydrogenase E1 component subunit alpha: pdhA (QYS49_04055); pyruvate dehydrogenase E1 component subunit beta: QYS49_17125.
2-(alpha-Hydroxyethyl)thiamine diphosphate + Enzyme N6-(lipoyl)lysine <=> [Dihydrolipoyllysine-residue acetyltransferase] S-acetyldihydrolipoyllysine + Thiamin diphosphate (R03270, EC 1.2.4.1). Catalysed by pyruvate dehydrogenase E1 component subunit alpha: pdhA; pyruvate dehydrogenase E1 component subunit beta: QYS49_17125.

This pathway is Lipoic acid metabolism - Marivirga salinarum.
KEGG pathway msaa00785
Class: Metabolism > Metabolism of cofactors and vitamins

[Modules complete in this genome]
Lipoic acid biosynthesis, plants and bacteria, octanoyl-ACP => dihydrolipoyl-E2/H (M00881)
